A KEGG organism pathway
Organism: Lysobacter soli (Prokaryotes > Bacteria > other Gammaproteobacteria > Lysobacter)
Genes are placed on KEGG's reference pathway by orthology. The organism may not use every step.

[Genes]
- GOY17_16555: RNA pyrophosphohydrolase [K08311; EC 3.6.1.-]
- GOY17_10755: ribonuclease E [K08300; EC 3.1.26.12]
- rhlB (GOY17_01320): ATP-dependent RNA helicase RhlB [K03732; EC 5.6.2.7]
- GOY17_05600: phosphopyruvate hydratase [K01689; EC 4.2.1.11]
- pnp (GOY17_07205): polyribonucleotide nucleotidyltransferase [K00962; EC 2.7.7.8]
- GOY17_05810: DEAD/DEAH box helicase [K11927; EC 5.6.2.7]
- rnr (GOY17_06280): ribonuclease R [K12573; EC 3.1.13.1]
- GOY17_11160: DEAD/DEAH box helicase [K05592; EC 5.6.2.7]
- recQ (GOY17_04265): DNA helicase RecQ [K03654; EC 5.6.2.4]
- rho (GOY17_01310): transcription termination factor Rho [K03628]
- dnaK (GOY17_10585): molecular chaperone DnaK [K04043]
- groL (GOY17_16390): chaperonin GroEL [K04077; EC 5.6.1.7]
- hfq (GOY17_05695): RNA chaperone Hfq [K03666]
- ppk1 (GOY17_12910): polyphosphate kinase 1 [K00937; EC 2.7.4.1]
- ppk2 (GOY17_10830): polyphosphate kinase 2 [K22468; EC 2.7.4.34]
- ppk2 (GOY17_04790): polyphosphate kinase 2 [K22468; EC 2.7.4.34]
- pcnB (GOY17_06810): polynucleotide adenylyltransferase PcnB [K00970; EC 2.7.7.19]

Name of this pathway: RNA degradation - Lysobacter soli
KEGG pathway lsol03018
Class: Genetic Information Processing > Folding, sorting and degradation
